dTDP-L-rhamnose biosynthesis

Organism: Oryza rufipogon
Source: OrufipogonCyc enzyme list, placed on PMN pathways by enzyme name (computationally predicted pathway/genome database)

Steps:
1. D-glucopyranose 6-phosphate <=> α-D-glucopyranose 1-phosphate (EC 5.4.2.2; PHOSPHOGLUCMUT-RXN)
   enzyme: phosphoglucomutase, encoded by ORUFI10G04850, ORUFI06G15940, ORUFI07G12950, ORUFI03G33060
2. dTTP + α-D-glucopyranose 1-phosphate + H+ => dTDP-α-D-glucose + diphosphate (EC 2.7.7.24; DTDPGLUCOSEPP-RXN)
   no enzyme is linked to this step in the database
3. dTDP-α-D-glucose => H2O + dTDP-4-dehydro-6-deoxy-α-D-glucopyranose (EC 4.2.1.46; DTDPGLUCDEHYDRAT-RXN)
   enzyme: dTDP-glucose 4,6-dehydratase, encoded by ORUFI12G11000
4. dTDP-4-dehydro-6-deoxy-α-D-glucopyranose => dTDP-4-dehydro-β-L-rhamnose (EC 5.1.3.13; DTDPDEHYDRHAMEPIM-RXN)
   enzyme: dTDP-4-dehydrorhamnose 3,5-epimerase, encoded by ORUFI02G29320
5. dTDP-4-dehydro-β-L-rhamnose + NADPH + H+ => dTDP-β-L-rhamnose + NADP+ (EC 1.1.1.133; DTDPDEHYRHAMREDUCT-RXN)
   no enzyme is linked to this step in the database

Genes (6): ORUFI10G04850, ORUFI06G15940, ORUFI07G12950, ORUFI03G33060, ORUFI12G11000, ORUFI02G29320

Identifier: DTDPRHAMSYN-PWY
Pathway class: dTDP-sugar Biosynthesis
Evidence in the reference record: experimental

Summary (from the reference record of this pathway):
β-L-rhamnopyranose is a deoxysugar that functions as a building block of the glycan component of the lipopolysaccharide present in ECA, the enterobacterial common antigen, and of the O-antigens of many bacterial species [PMID 11114506, 14670712]. L-rhamnose is also a component of the plant cell wall pectic polysaccharides rhamnogalacturonan type I and rhamnogalacturonan type II and is present in diverse plant secondary metabolites including anthocyanins, flavonoids and triterpenoids. L-rhamnose has also been observed in archaebacteria. For example, it is the terminal saccharide of the tetrasaccharide attached to the surface (S)-layer glycoprotein Asn-498 of the halophilic archaeon Haloferax volcanii [PMID 22029420, 24194539, 24831810]. Some bacteria such as the actinomycete Saccharopolyspora spinosa also utilize β-L-rhamnopyranose as a component of secondary metabolites (see spinosyn A biosynthesis for an example) [PMID 11544225] [PMID 19126547]. Like most deoxysugars, β-L-rhamnopyranose is synthesized in the activated form of a nucleotide sugar - dTDP-β-L-rhamnose. However, at least in some plants, such as mung bean (Vigna radiata), both dTDP-β-L-rhamnose and UDP-β-L-rhamnose act as sugar donors for the rhamnosylation of flavonoids [PMID 13864832]. Biosynthesis starts with α-D-glucopyranose 1-phosphate, which is activated by dTTP and converted to dTDP-4-dehydro-6-deoxy-α-D-glucopyranose in two steps. The first enzyme of the pathway, RmlA (RfbA) (EC 2.7.7.24), catalyzes the transfer of a thymidylmonophosphate nucleotide to α-D-glucopyranose 1-phosphate [PMID 11053865]. The second enzyme, RmlB (EC 4.2.1.46), catalyzes the oxidation of the C4 hydroxyl group of the sugar, followed by dehydration [PMID 10666612, 11243820]. These two steps are common in the synthesis of many modified sugars used for O-antigen synthesis (see superpathway of dTDP-glucose-derived O-antigen building blocks biosynthesis). dTDP-4-dehydro-6-deoxy-α-D-glucopyranose is then converted to dTDP-4-dehydro-β-L-rhamnose by the action of RmlC (EC 5.1.3.13) [PMID 10089454, 10802738]. In most organisms this enzyme only participates in β-L-rhamnopyranose production, although in some streptomyces species it also participates in synthesis of dTDP-4-O-demethyl-β-L-noviose (see dTDP-4-O-demethyl-β-L-noviose biosynthesis) [PMID 15752721]. The final enzyme of this pathway, EC 1.1.1.133, dTDP-4-dehydrorhamnose reductase, reduces the carbon at the 4th position, resulting in β-L-rhamnopyranose [PMID 10666586]. The pathway is ubiquitous and highly conserved in both Gram-positive and Gram-negative bacteria. It is also found in plants, fungi, and lower eukaryotes [PMID 27009306]. The last two enzymatic activities (epimerase and reductase) are performed in plants by one bifunctional enzyme, NRS/ER [PMID 15020741].
